Pathway: Base excision repair - Neodiprion pinetum (white pine sawfly)
KEGG pathway npt03410
Organism: Neodiprion pinetum (white pine sawfly) (Eukaryotes > Animals > Insects > Hymenoptera)
Projected from a reference pathway through KEGG orthologs, so not all of it need apply to this organism.
Class: Genetic Information Processing > Replication and repair

## Genes
  Ogg1 (124219057): N-glycosylase/DNA lyase [K03660; EC 3.2.2.-, 4.2.99.18]
  Smug (124219777): single-strand selective monofunctional uracil DNA glycosylase [K10800; EC 3.2.2.-]
  124223001: putative 3-methyladenine DNA glycosylase [K03652; EC 3.2.2.21]
  Rrp1 (124212791): exodeoxyribonuclease isoform X1 [K10771; EC 3.1.11.2]
  PNKP (124214219): uncharacterized protein F21D5.5 isoform X1 [K08073; EC 3.1.3.32, 2.7.1.78]
  gkt (124216526): probable tyrosyl-DNA phosphodiesterase [K10862; EC 3.1.4.-]
  124220538: DNA polymerase beta isoform X1 [K02330; EC 2.7.7.7, 4.2.99.-]
  124220908: high mobility group protein DSP1 isoform X1 [K10802]
  Parp1 (124211129): poly [ADP-ribose] polymerase [K24070; EC 2.4.2.30]
  124223629: poly(ADP-ribose) glycohydrolase isoform X1 [K07759; EC 3.2.1.143]
  124222485: ADP-ribosylhydrolase ARH3 [K11687; EC 3.2.1.143]
  Aptx (124221672): aprataxin [K10863; EC 3.6.1.70, 3.6.1.71, 3.6.1.72]
  tam (124217970): DNA polymerase subunit gamma-1, mitochondrial [K02332; EC 2.7.7.7]
  DNApol-gamma35 (124213603): DNA polymerase subunit gamma-2, mitochondrial [K02333]
  DNAlig3 (124212837): DNA ligase 3 isoform X1 [K10776; EC 6.5.1.1]
  DNApol-delta (124222256): DNA polymerase delta catalytic subunit isoform X1 [K02327; EC 2.7.7.7]
  124219760: DNA polymerase delta subunit 2 [K02328]
  DNApol-epsilon255 (124217482): DNA polymerase epsilon catalytic subunit 1 isoform X1 [K02324; EC 2.7.7.7]
  DNApol-epsilon58 (124223200): DNA polymerase epsilon subunit 2 [K02325; EC 2.7.7.7]
  Chrac-14 (124213423): DNA polymerase epsilon subunit 3 [K02326; EC 2.7.7.7]
  PolE4 (124215978): DNA polymerase epsilon subunit 4 [K03506; EC 2.7.7.7]
  PCNA (124211370): proliferating cell nuclear antigen [K04802]
  Gnf1 (124217521): replication factor [K10754]
